Pentose and glucuronate interconversions - Carnobacterium sp. 17-4
KEGG pathway crn00040
Organism: Carnobacterium sp. 17-4 (Prokaryotes > Bacteria > Bacilli > Carnobacterium)
Derived from the reference map by orthology, which does not show that the pathway is active here.
Class: Metabolism > Carbohydrate metabolism

Reactions
UDP-glucose <=> UDP-glucuronate. UDP-glucose + H2O + 2 NAD+ <=> UDP-glucuronate + 2 NADH + 2 H+ (R00286, EC 1.1.1.22). Catalysed by UDPglucose 6-dehydrogenase: tuaD (CAR_c15530).
beta-D-Glucuronoside => D-Glucuronate. H2O + beta-D-Glucuronoside <=> D-Glucuronate + Alcohol (R01478, EC 3.2.1.31). Catalysed by beta-glucuronidase: uidA (CAR_c20930).
D-Xylulose <=> D-Xylulose 5-phosphate. ATP + D-Xylulose <=> ADP + D-Xylulose 5-phosphate (R01639, EC 2.7.1.17). Catalysed by xylulokinase: xylB (CAR_c21430).
D-Glucose 1-phosphate => UDP-glucose. UTP + D-Glucose 1-phosphate <=> Diphosphate + UDP-glucose (R00289, EC 2.7.7.9). Catalysed by UTP--glucose-1-phosphate uridylyltransferase: galF1 (CAR_c03880), galF2 (CAR_c15520).
D-Glucuronate <=> D-Fructuronate (R01482, EC 5.3.1.12). Catalysed by glucuronate isomerase: uxaC (CAR_c20880).
D-Mannonate <=> 2-Dehydro-3-deoxy-D-gluconate. D-Mannonate <=> 2-Dehydro-3-deoxy-D-gluconate + H2O (R05606, EC 4.2.1.8). Catalysed by mannonate dehydratase: uxuA (CAR_c20870); mannonate dehydratase: ykfB (CAR_c15000).
D-Galacturonate <=> D-Tagaturonate (R01983, EC 5.3.1.12). Catalysed by glucuronate isomerase: uxaC.
L-Xylulose <=> L-Xylulose 1-phosphate. ATP + L-Xylulose <=> ADP + L-Xylulose 1-phosphate (R01902, EC 2.7.1.5). Catalysed by rhamnulokinase: rhaB (CAR_c23630).
L-Xylulose 1-phosphate <=> Glycerone phosphate + Glycolaldehyde (R01785, EC 4.1.2.19). Catalysed by rhamnulose-1-phosphate aldolase: rhaD (CAR_c23610).
D-Xylose <=> D-Xylulose (R01432, EC 5.3.1.5). Catalysed by xylose isomerase: CAR_c14910, xylA1 (CAR_c21410), xylA2 (CAR_c21450).
D-Ribulose 5-phosphate <=> D-Xylulose 5-phosphate (R01529, EC 5.1.3.1). Catalysed by ribulose-phosphate 3-epimerase: rpe1 (CAR_c09800), rpe2 (CAR_c14930).
L-Arabinose <=> L-Ribulose (R01761, EC 5.3.1.4). Catalysed by L-arabinose isomerase: araA (CAR_c02880).
L-Ribulose 5-phosphate <=> D-Xylulose 5-phosphate (R05850, EC 5.1.3.4). Catalysed by L-ribulose-5-phosphate 4-epimerase: araD (CAR_c02870).
